L-leucine biosynthesis in Marine Group I thaumarchaeote SCGC AAA799-N04

Class: Amino-acid biosynthesis. Proteins placed by automatic annotation (unreviewed entries).

Sub-pathway: L-leucine from 3-methyl-2-oxobutanoate
Step 2 of 4: 3-isopropylmalate dehydratase (EC 4.2.1.33). Genes: leuD (AAA799N04_00467, A0A081RP36), leuC (AAA799N04_00468, A0A081RP37), leuC (AAA799N04_00470, A0A081RP39)
  (2R,3S)-3-isopropylmalate = (2S)-2-isopropylmalate [RHEA:32287]
Step 4 of 4: branched-chain-amino-acid transaminase (EC 2.6.1.42). Genes: ilvE (AAA799N04_01533, A0A081RLH2)
  L-valine + 2-oxoglutarate = 3-methyl-2-oxobutanoate + L-glutamate [RHEA:24813]
  L-isoleucine + 2-oxoglutarate = (S)-3-methyl-2-oxopentanoate + L-glutamate [RHEA:24801]
  L-leucine + 2-oxoglutarate = 4-methyl-2-oxopentanoate + L-glutamate [RHEA:18321]
